Alanine, aspartate and glutamate metabolism in Anabaena sp. 90
Subsystem of KBase model GCF_000312705.1, a genome-scale metabolic model of Anabaena sp. 90. It holds 14 reactions and 20 genes.
The model file names no subsystems; reactions are grouped by the subsystem or pathway that their identifiers have in BiGG, VMH, KEGG or MetaCyc, so a group may be only a fragment of its pathway.

reaction | equation | compartment | EC | gene rule | PMID
rxn00262_c0: L-Aspartic acid:oxygen oxidoreductase (deaminating) | H2O + O2 + L-Aspartate → NH3 + H2O2 + Oxaloacetate | cytosol | 1.4.3.16, 1.4.3.2 | ANA_RS16325 | -
rxn00260_c0: L-Aspartate:2-oxoglutarate aminotransferase | 2-Oxoglutarate + L-Aspartate ⇌ L-Glutamate + Oxaloacetate | cytosol | 2.6.1.1 | ANA_RS05075 and ANA_RS05115 and ANA_RS18725 | -
rxn00555_c0: L-glutamine:D-fructose-6-phosphate isomerase (deaminating) | L-Glutamine + D-fructose-6-phosphate ⇌ L-Glutamate + D-Glucosamine phosphate | cytosol | 2.6.1.16 | ANA_RS11675 | -
rxn00503_c0: (S)-1-pyrroline-5-carboxylate:NAD+ oxidoreductase | 2 H2O + NAD + 1-Pyrroline-5-carboxylate ⇌ NADH + L-Glutamate + H+ | cytosol | 1.5.1.12 | ANA_RS13820 | -
rxn00182_c0: L-Glutamate:NAD+ oxidoreductase (deaminating) | H2O + NAD + L-Glutamate ⇌ NADH + NH3 + 2-Oxoglutarate + H+ | cytosol | 1.4.1.2, 1.4.1.3, 1.4.1.4 | ANA_RS02210 | -
rxn00184_c0: L-Glutamate:NADP+ oxidoreductase (deaminating) | H2O + NADP + L-Glutamate ⇌ NADPH + NH3 + 2-Oxoglutarate + H+ | cytosol | 1.4.1.3, 1.4.1.4 | ANA_RS02210 | -
rxn00187_c0: L-Glutamate:ammonia ligase (ADP-forming) | ATP + NH3 + L-Glutamate → ADP + Phosphate + L-Glutamine + H+ | cytosol | 6.3.1.2 | ANA_RS12125 | -
rxn00416_c0: L-aspartate:L-glutamine amido-ligase (AMP-forming) | H2O + ATP + L-Aspartate + L-Glutamine → PPi + AMP + L-Glutamate + 2 H+ + L-Asparagine | cytosol | 6.3.5.4 | ANA_RS13705 and ANA_RS13680 | -
rxn00189_c0: L-Glutamine amidohydrolase | H2O + L-Glutamine → NH3 + L-Glutamate | cytosol | 3.5.1.2, 3.5.1.38, 6.3.5.4 | (ANA_RS18325 and ANA_RS02975 and ANA_RS02045) or ANA_RS02730 | -
rxn00272_c0: L-Alanine:glyoxylate aminotransferase | L-Alanine + Glyoxalate ⇌ Pyruvate + Glycine | cytosol | 2.6.1.44 | ANA_RS02615 | -
rxn00278_c0: L-Alanine:NAD+ oxidoreductase (deaminating) | H2O + NAD + L-Alanine ⇌ NADH + NH3 + Pyruvate + H+ | cytosol | 1.4.1.1 | ANA_RS21300 | -
rxn00508_c0: Succinate-semialdehyde:NAD+ oxidoreductase | H2O + NAD + 4-Oxobutanoate → NADH + Succinate + 2 H+ | cytosol | 1.2.1.16, 1.2.1.24 | ANA_RS14535 | -
rxn01434_c0: L-Citrulline:L-aspartate ligase (AMP-forming) | ATP + L-Aspartate + Citrulline ⇌ PPi + AMP + 2 H+ + L-Argininosuccinate | cytosol | 6.3.4.5 | ANA_RS07565 | -
rxn00802_c0: 2-(Nomega-L-arginino)succinate arginine-lyase (fumarate-forming) | L-Argininosuccinate ⇌ L-Arginine + Fumarate | cytosol | 4.3.2.1 | ANA_RS19265 and ANA_RS09380 | -